23S rRNA modification in Candidatus Nitricoxidivorans perseverans

Genome GCA_030246985.1 (Betaproteobacteria); 8 of 12 orthologous groups present.

- RlmE, 23S rRNA U2552 (ribose-2'-O)-methylase RlmE/FtsJ (COG0293; EC 2.1.1.166): OHM77_13285 (WIM07095.1, 199 aa)
- RlmH, 23S rRNA pseudoU1915 N3-methylase RlmH (COG1576; EC 2.1.1.177): OHM77_08055 (WIM04655.1, 156 aa)
- RlmJ, 23S rRNA A2030 N6-methylase RlmJ (COG2961; EC 2.1.1.266): OHM77_03810 (WIM06418.1, 284 aa)
- RlmK, 23S rRNA G2069 N7-methylase RlmK or C1962 C5-methylase RlmI (COG1092; EC 2.1.1.264): OHM77_03115 (WIM06298.1, 338 aa), OHM77_11390 (WIM07074.1, 396 aa)
- RlmL, 23S rRNA G2445 N2-methylase RlmL (COG0116; EC 2.1.1.173): OHM77_08020 (WIM04649.1, 382 aa)
- RlmN, 23S rRNA A2503 and tRNA A37 adenine C2-methylase RlmN (COG0820; EC 2.1.1.192): OHM77_03975 (WIM06441.1, 371 aa), OHM77_05350 (WIM06693.1, 330 aa)
- RlhA, 23S rRNA C2501 and tRNA U34 5'-hydroxylation protein RlhA/YrrN/YrrO (COG0826): OHM77_03120 (WIM06299.1, 625 aa), OHM77_09910 (WIM05007.1, 282 aa), OHM77_09915 (WIM05008.1, 337 aa)
- RluA, 23S rRNA- or tRNA-specific pseudouridine synthase RluA (COG0564; EC 5.4.99.28;EC 5.4.99.29): OHM77_03395 (WIM06345.1, 323 aa), OHM77_03875 (WIM06426.1, 328 aa)
Not found in this genome: RlmF (COG3129), RlmM (COG2933), MrnC (COG1939), YhaM (COG3481)
